AGORA2 Beduini massiliensis DSM 100188: Glutamate metabolism
Organism: Beduini massiliensis DSM 100188
5 reactions and 10 genes.

1. glutamate racemase, EC 5.1.1.3
   D-Glutamate <-> L-glutamate  (cytosol)
   Genes: BN1225_RS04955
   MetaNetX MNXR31606

2. Glutamine Synthetase, EC 6.3.1.2
   ATP + L-glutamate + Ammonium -> ADP + L-glutamine + H+ + phosphate  (cytosol)
   Genes: (BN1225_RS05725 or BN1225_RS13005) or BN1225_RS05705
   Rhea 16172; KEGG R00253; MetaNetX MNXR100024

3. glutaminase, EC 1.4.1.13, 1.4.7.1, 3.5.1.2, 3.5.1.38, 4.3.3.6, 6.3.4.2, 6.3.5.2, 6.3.5.4, 6.3.5.5
   L-glutamine + H2O -> L-glutamate + Ammonium  (cytosol)
   Genes: BN1225_RS12040 or (BN1225_RS01385 or BN1225_RS05735) or BN1225_RS05740
   Rhea 15892; KEGG R00256; MetaNetX MNXR100030

4. glutamate dehydrogenase (NADP), EC 1.4.1.4
   L-glutamate + H2O + NADP+ <-> 2-Oxoglutarate + H+ + NADPH + Ammonium  (cytosol)
   Genes: BN1225_RS02855 or BN1225_RS05715
   MetaNetX MNXR82980

5. L-Glutamate:NADP+ oxidoreductase (transaminating), EC 1.4.1.13
   2 L-glutamate + NADP+ <-> 2-Oxoglutarate + L-glutamine + H+ + NADPH  (cytosol)
   Genes: BN1225_RS05715
   MetaNetX MNXR31609

Genes: BN1225_RS05725, BN1225_RS13005, BN1225_RS05705, BN1225_RS02855, BN1225_RS05715, BN1225_RS12040, BN1225_RS01385, BN1225_RS05735, BN1225_RS05740, BN1225_RS04955